Glycolysis / Gluconeogenesis - Malassezia japonica
KEGG pathway mjp00010
Organism: Malassezia japonica (Eukaryotes > Fungi > Basidiomycetes > Malasseziomycetes)
The steps and any description are KEGG's general ones. This genome's genes are matched to them by orthology.
Only part of this genome's gene assignments is listed here.
Class: Metabolism > Carbohydrate metabolism

[Reactions]
- Glycerone phosphate <=> D-Glyceraldehyde 3-phosphate. D-Glyceraldehyde 3-phosphate <=> Glycerone phosphate (R01015, EC 5.3.1.1). Catalysed by triosephosphate isomerase (TIM): TPI1 (85227612).
- D-Glyceraldehyde 3-phosphate <=> 3-Phospho-D-glyceroyl phosphate. D-Glyceraldehyde 3-phosphate + Orthophosphate + NAD+ <=> 3-Phospho-D-glyceroyl phosphate + NADH + H+ (R01061, EC 1.2.1.12). Catalysed by glyceraldehyde 3-phosphate dehydrogenase (phosphorylating): MJAP1_002115 (85225764).
- Phosphoenolpyruvate => Pyruvate. ATP + Pyruvate <=> ADP + Phosphoenolpyruvate (R00200, EC 2.7.1.40). Catalysed by pyruvate kinase: PYK1 (85225292).
- Acetate => Acetyl-CoA. ATP + Acetate + CoA <=> AMP + Diphosphate + Acetyl-CoA (R00235, EC 6.2.1.1). Catalysed by acetyl-CoA synthetase: ACS1 (85226676).
